Lipoprotein biosynthesis (N-acyl transfer) in Desulfovibrio ferrophilus

Class: Protein modification. Proteins placed by automatic annotation (unreviewed entries).

Member: apolipoprotein N-acyltransferase (EC 2.3.1.269). Genes: lnt (DFE_0864, A0A2Z6AWJ5)
  N-terminal S-1,2-diacyl-sn-glyceryl-L-cysteinyl-[lipoprotein] + a glycerophospholipid = N-acyl-S-1,2-diacyl-sn-glyceryl-L-cysteinyl-[lipoprotein] + a 2-acyl-sn-glycero-3-phospholipid + H(+) [RHEA:48228]
